Organism: Anatilimnocola aggregata. Proteins placed by automatic annotation (unreviewed entries).

Member: ribonucleoside-diphosphate reductase (EC 1.17.4.1). Genes: nrdB (ETAA8_33010, A0A517YD89), nrdA (ETAA8_33020, A0A517YDJ3)
  a 2'-deoxyribonucleoside 5'-diphosphate + [thioredoxin]-disulfide + H2O = a ribonucleoside 5'-diphosphate + [thioredoxin]-dithiol [RHEA:23252]

Pathway: DNA replication (genetic information processing) in Anatilimnocola aggregata.
